One subsystem of AGORA2 Clostridium bolteae WAL 14578, a genome-scale metabolic model of Clostridium bolteae WAL 14578, version 2.01: 17 reactions and 22 genes.

reaction | equation | compartment | EC | gene rule | PMID
N-Acetylglucosamine Kinase | N-acetyl-D-glucosamine + ATP → N-acetyl-D-glucosamine 6-phosphate(2-) + ADP + H+ | cytosol | 2.7.1.59 | HMPREF9472_RS07850 | -
N-Acetylglucosamine-6-Phosphate Deacetylase | N-acetyl-D-glucosamine 6-phosphate(2-) + H2O → Acetate + D-Glucosamine 6-phosphate | cytosol | 3.5.1.25 | HMPREF9472_RS26010 | -
Glucosamine-6-Phosphate Deaminase | D-Glucosamine 6-phosphate + H2O → D-Fructose 6-phosphate + Ammonium | cytosol | 3.5.99.6 | HMPREF9472_RS17935 or HMPREF9472_RS22025 or HMPREF9472_RS29615 | -
Glutamine-Fructose-6-Phosphate Transaminase | D-Fructose 6-phosphate + L-glutamine → D-Glucosamine 6-phosphate + L-glutamate | cytosol | 2.6.1.16 | HMPREF9472_RS02650 | -
N-acetylmannosamine 6-phosphate epimerase | N-acetyl-D-mannosamine 6-phosphate(2-) ⇌ N-acetyl-D-glucosamine 6-phosphate(2-) | cytosol | 5.1.3.9 | HMPREF9472_RS20115 or HMPREF9472_RS13230 | -
N-Acetylneuraminate lyase | N-acetylneuraminate → N-acetyl-D-mannosamine + Pyruvate | cytosol | 4.1.3.3 | HMPREF9472_RS19285 or HMPREF9472_RS20125 or HMPREF9472_RS25795 or HMPREF9472_RS13225 | -
N-Acetyl-D-Mannosamine Kinase | N-acetyl-D-mannosamine + ATP → N-acetyl-D-mannosamine 6-phosphate(2-) + ADP + H+ | cytosol | 2.7.1.60 | HMPREF9472_RS13205 | -
N-acetylgalactosamine-6-phosphate amidohydrolase | N-Acetyl-D-galactosamine 6-phosphate + H2O → Acetate + D-galactosamine-6-phosphate | cytosol | 3.5.1.25 | HMPREF9472_RS26010 | -
CDPglucose 4,6-hydro-lyase | CDPglucose → CDP-4-dehydro-6-deoxy-D-glucose + H2O | cytosol | 4.2.1.45 | HMPREF9472_RS13790 | -
CMP Sialic Acid Synthase | N-acetylneuraminate + CTP → CMP-N-acetyl-beta-neuraminate(2-) + Diphosphate | cytosol | 2.7.7.43 | HMPREF9472_RS08295 | -
UDP-N-Acetylglucosamine Diphosphorylase | N-Acetyl-D-glucosamine 1-phosphate + H+ + UTP → Diphosphate + UDP-N-acetyl-alpha-D-glucosamine(2-) | cytosol | 2.7.7.23 | HMPREF9472_RS03225 | -
UDP-N-acetylglucosamine 2-epimerase | UDP-N-acetyl-alpha-D-glucosamine(2-) ⇌ UDP-N-acetyl-D-mannosamine | cytosol | 5.1.3.14 | - | -
beta-1,4-N-acetylmannosaminyltransferase | UDP-N-acetyl-D-mannosamine + Undecaprenyl diphospho N-acetyl-glucosamine ⇌ N-Acetyl-beta-D-mannosaminyl-1,4-N-acetyl-D- glucosaminyldiphosphoundecaprenol + H+ + UDP | cytosol | 2.4.1.187 | - | -
UDP-N-Acetylglucosamine 4-Epimerase | UDP-N-acetyl-alpha-D-glucosamine(2-) ⇌ UDP-N-acetyl-D-galactosamine(2-) | cytosol | 5.1.3.7 | - | -
UDP-N-acetylglucosamine acyltransferase | (R)-3-Hydroxytetradecanoyl-[acyl-carrier protein] + UDP-N-acetyl-alpha-D-glucosamine(2-) ⇌ acyl carrier protein + UDP-3-O-(3-hydroxytetradecanoyl)-N-acetylglucosamine | cytosol | 2.3.1.129 | HMPREF9472_RS13280 or HMPREF9472_RS29795 or HMPREF9472_RS02970 | -
UDP-N-acetylglucosamine 1-carboxyvinyltransferase (EC 2.5.1.7) | Phosphoenolpyruvate + UDP-N-acetyl-alpha-D-glucosamine(2-) ⇌ phosphate + UDP-N-acetyl-3-O-(1-carboxyvinyl)-D-glucosamine | cytosol | 2.5.1.7 | HMPREF9472_RS25070 or HMPREF9472_RS24265 | -
UDPgalactopyranose mutase | UDP-D-galactose(2-) → UDP-D-galacto-1,4-furanose | cytosol | 5.4.99.9 | HMPREF9472_RS20020 | -

Genes: HMPREF9472_RS07850, HMPREF9472_RS19285, HMPREF9472_RS20125, HMPREF9472_RS25795, HMPREF9472_RS13225, HMPREF9472_RS26010, HMPREF9472_RS20115, HMPREF9472_RS13230, HMPREF9472_RS13205, HMPREF9472_RS13790, HMPREF9472_RS08295, HMPREF9472_RS17935, HMPREF9472_RS22025, HMPREF9472_RS29615, HMPREF9472_RS02650, HMPREF9472_RS13280, HMPREF9472_RS29795, HMPREF9472_RS02970, HMPREF9472_RS25070, HMPREF9472_RS24265, HMPREF9472_RS03225, HMPREF9472_RS20020

Subsystem: Aminosugar metabolism